UDP-α-D-galacturonate biosynthesis I (from UDP-D-glucuronate)

Organism: Corchorus capsularis
Source: CcapsularisCyc enzyme list, placed on PMN pathways by enzyme name (computationally predicted pathway/genome database)

Reaction steps:
1. UDP-α-D-glucuronate => UDP-α-D-galacturonate (EC 5.1.3.6; UDP-GLUCURONATE-4-EPIMERASE-RXN)
   enzyme: UDP-glucuronate 4-epimerase, encoded by CCACVL1_04589, CCACVL1_04865, CCACVL1_14291, CCACVL1_02347

Genes (4): CCACVL1_04589, CCACVL1_04865, CCACVL1_14291, CCACVL1_02347

Identifier: PWY-4861
Synonyms: UDP-galacturonic acid biosynthesis; UDP-GalA biosynthesis; UDP-D-galacturonate biosynthesis I (from UDP-D-glucuronate)
Pathway class: UDP-sugar Biosynthesis
Part of: UDP-sugars interconversion
Evidence in the reference record: computational

Summary (from the reference record of this pathway):
General Information: Galacturonate (GalA) is a major sugar residue of plant polysaccharides and a minor component of some plant arabinogalactan proteins [PMID 8727785]. GalA is also found in various cell-surface polysaccharides of different Gram-negative and Gram-positive bacteria (for review, see [PMID 15563616]). The incorporation of GalA into those polysaccharides is performed by transfer of the GalA residue from its activated nucleotide-sugar form: UDP-α-D-galacturonate (UDP-GalA). This nucleotide sugar is formed through the conversion of UDP-α-D-glucuronate (UDP-GlcA) to UDP-GalA by a nucleotide-sugar 4-epimerase. For some plants, the UDP-α-D-glucuronate biosynthesis (from myo-inositol) leading to the formation of UDP-GlcA from myo-inositol was shown to be a major source of UDP-GalA. However, myo-inositol is not always a quantitatively important source of carbon for cell wall uronide and pentose units.
